Pathway: Nucleotide excision repair - Flavobacterium cerinum
KEGG pathway fcu03420
Organism: Flavobacterium cerinum (Prokaryotes > Bacteria > Bacteroidota > Flavobacterium)
Projected from a reference pathway through KEGG orthologs, so not all of it need apply to this organism.
Class: Genetic Information Processing > Replication and repair

[Genes]
- mfd (NOX80_04260): transcription-repair coupling factor [K03723; EC 5.6.2.4]
- uvrA (NOX80_09560): excinuclease ABC subunit UvrA [K03701]
- uvrA (NOX80_11505): excinuclease ABC subunit UvrA [K03701]
- uvrB (NOX80_15435): excinuclease ABC subunit UvrB [K03702]
- uvrC (NOX80_04185): excinuclease ABC subunit UvrC [K03703]
- NOX80_14545: UvrD-helicase domain-containing protein [K03657; EC 5.6.2.4]
- polA (NOX80_05505): DNA polymerase I [K02335; EC 2.7.7.7]
- ligA (NOX80_17390): NAD-dependent DNA ligase LigA [K01972; EC 6.5.1.2]
